Ubiquinone biosynthesis in Aceticella autotrophica 3443-3Ac

Genome GCF_017357865.1 (Clostridia); 2 of 9 orthologous groups present.

- AarF, Probable protein kinase of UbiI (COG0661): ACETAC_RS07500 (WP_284679406.1, 554 aa)
- UbiG, 2-polyprenyl-6-hydroxyphenol methylase (COG2227; EC 2.1.1.222): ACETAC_RS02380 (WP_284680477.1, 359 aa), ACETAC_RS03670 (WP_284680693.1, 1098 aa)
  a 3-(all-trans-polyprenyl)benzene-1,2-diol + S-adenosyl-L-methionine = a 2-methoxy-6-(all-trans-polyprenyl)phenol + S-adenosyl-L-homocysteine + H(+)
Not found in this genome: UbiC (COG3161), UbiA (COG0382), UbiD (COG0043), UbiX (COG0163), UbiH (COG0654), COQ7 (COG2941), COQ4 (COG5031)
